Malonyl-CoA biosynthesis in Secundilactobacillus collinoides

Class: Lipid metabolism. Proteins placed by automatic annotation (unreviewed entries).

Sub-pathway: malonyl-CoA from acetyl-CoA
Step 1 of 1: acetyl-CoA carboxytransferase (EC 2.1.3.15). Genes: TY91_08260 (A0A166GWM8), accD (TY91_08265, A0A166GWN9)
  N(6)-carboxybiotinyl-L-lysyl-[protein] + acetyl-CoA = N(6)-biotinyl-L-lysyl-[protein] + malonyl-CoA [RHEA:54728]
